# Viral life cycle - HIV-1 - Pogonomyrmex barbatus (red harvester ant)
KEGG pathway pbar03250
Organism: Pogonomyrmex barbatus (red harvester ant) (Eukaryotes > Animals > Insects > Hymenoptera)
The steps and any description are KEGG's general ones. This genome's genes are matched to them by orthology.
Class: Genetic Information Processing > Information processing in viruses

Interactions and regulation (reference wiring, genes placed by orthology)
  Hrs binds TSG101.
  Tnpo-SR binds Cpsf6.
  Cpsf6 binds Tnpo-SR.
  Ran binds emb.
  Cdk9 phosphorylates Nelf-A group (Nelf-A, NELF-B, TH1, Nelf-E) and spt4/Spt5.

Genes
  BicD (105429898): protein bicaudal [K18739]
  isoform: X1 [K18739]
  Jasper (105429520): PC4 and SFRS1-interacting protein isoform X1 [K25057]
  105427196: peptidyl-prolyl cis-trans isomerase NIMA-interacting 1-like [K09578; EC 5.2.1.8]
  Snr1 (105433047): SWI/SNF-related matrix-associated actin-dependent regulator of chromatin subfamily [K11648]
  Cpsf6 (105434093): cleavage and polyadenylation specificity factor subunit CG7185 [K14398]
  Tnpo-SR (105433641): transportin-3 [K15436]
  105429715: LOW QUALITY PROTEIN: E3 SUMO-protein ligase RanBP2-like [K12172; EC 2.3.2.-]
  105423663: LOW QUALITY PROTEIN: nuclear pore complex protein Nup153 [K14296]
  105434377: LOW QUALITY PROTEIN: histone acetyltransferase p300-like [K04498; EC 2.3.1.48]
  105422578: histone acetyltransferase KAT2B-like [K06062; EC 2.3.1.48]
  105431183: histone acetyltransferase KAT2A-like [K06062; EC 2.3.1.48]
  105433593: histone acetyltransferase KAT2A-like [K06062; EC 2.3.1.48]
  105433826: LOW QUALITY PROTEIN: histone acetyltransferase KAT2A-like [K06062; EC 2.3.1.48]
  Cdk9 (105426596): cyclin-dependent kinase 9-B [K02211; EC 2.7.11.22, 2.7.11.23]
  105430602: cyclin-T isoform X1 [K15188]
  Su(Tpl) (105428063): RNA polymerase II elongation factor Ell [K15183]
  ear (105430224): protein AF-9 [K15187]
  Nelf-A (105432838): negative elongation factor [K15179]
  NELF-B (105427946): negative elongation factor [K15180]
  TH1 (105423666): negative elongation factor [K15181]
  Nelf-E (105424241): LOW QUALITY PROTEIN: negative elongation factor E [K15182]
  spt4 (105425504): transcription elongation factor SPT4 [K15171]
  Spt5 (105430120): transcription elongation factor SPT5 [K15172]
  emb (105424257): exportin-1 [K14290]
  Ran (105426228): GTP-binding nuclear protein Ran [K07936]
  105430658: furin-like protease 1, isoforms 1/1-X/2 isoform X1 [K01349; EC 3.4.21.75]
  Hrs (105429963): hepatocyte growth factor-regulated tyrosine kinase substrate [K12182]
  TSG101 (105426516): tumor susceptibility gene 101 protein [K12183]
  Vps20 (105427983): charged multivesicular body protein 6 [K12195]
  shrb (105429633): charged multivesicular body protein 4c [K12194]
  ALiX (105426538): programmed cell death 6-interacting protein [K12200]
  Vps4 (105426537): vacuolar protein sorting-associated protein 4A [K12196]
